Organism: Myroides odoratus. Proteins placed by automatic annotation (unreviewed entries).

Sub-pathway: thiamine phosphate from 4-amino-2-methyl-5-diphosphomethylpyrimidine and 4-methyl-5-(2-phosphoethyl)-thiazole
Step 1 of 1: thiamine phosphate synthase (EC 2.5.1.3). Genes: thiE (NCTC11179_02500, A0A378U3H5)
  2-(2-carboxy-4-methylthiazol-5-yl)ethyl phosphate + 4-amino-2-methyl-5-(diphosphooxymethyl)pyrimidine + 2 H(+) = thiamine phosphate + CO2 + diphosphate [RHEA:47848]
  2-[(2R,5Z)-2-carboxy-4-methylthiazol-5(2H)-ylidene]ethyl phosphate + 4-amino-2-methyl-5-(diphosphooxymethyl)pyrimidine + 2 H(+) = thiamine phosphate + CO2 + diphosphate [RHEA:47844]
  4-methyl-5-(2-phosphooxyethyl)-thiazole + 4-amino-2-methyl-5-(diphosphooxymethyl)pyrimidine + H(+) = thiamine phosphate + diphosphate [RHEA:22328]

Sub-pathway: thiamine diphosphate from thiamine phosphate
Step 1 of 1: thiamine-phosphate kinase (EC 2.7.4.16). Genes: thiL (NCTC11179_02610, A0A378U4N9)
  thiamine phosphate + ATP = thiamine diphosphate + ADP [RHEA:15913]

Not placed at a step:
Member: phosphomethylpyrimidine synthase (EC 4.1.99.17). Genes: thiC (NCTC11179_02497, A0A378U1H8)
  5-amino-1-(5-phospho-beta-D-ribosyl)imidazole + S-adenosyl-L-methionine = 4-amino-2-methyl-5-(phosphooxymethyl)pyrimidine + CO + 5'-deoxyadenosine + formate + L-methionine + 3 H(+) [RHEA:24840]
Member: thiazole synthase (EC 2.8.1.10). Genes: thiG (NCTC11179_02501, A0A378U1Z7)
  [ThiS sulfur-carrier protein]-C-terminal-Gly-aminoethanethioate + 2-iminoacetate + 1-deoxy-D-xylulose 5-phosphate = [ThiS sulfur-carrier protein]-C-terminal Gly-Gly + 2-[(2R,5Z)-2-carboxy-4-methylthiazol-5(2H)-ylidene]ethyl phosphate + 2 H2O + H(+) [RHEA:26297]

Pathway: thiamine diphosphate biosynthesis (cofactor biosynthesis) in Myroides odoratus.
